7-cyano-7-deazaguanine biosynthesis in Leptospira gomenensis

Class: Purine metabolism. Proteins placed by automatic annotation (unreviewed entries).

Member: 6-carboxytetrahydropterin synthase (EC 4.1.2.50). Genes: queD (EHQ17_05400, A0A5F1YEF2), EHQ17_17120 (A0A5F1Z1K0)
  7,8-dihydroneopterin 3'-triphosphate + H2O = 6-carboxy-5,6,7,8-tetrahydropterin + triphosphate + acetaldehyde + 2 H(+) [RHEA:27966]
Member: 7-carboxy-7-deazaguanine synthase (EC 4.3.99.3). Genes: queE (EHQ17_12495, A0A5F1YAW0)
  6-carboxy-5,6,7,8-tetrahydropterin + H(+) = 7-carboxy-7-carbaguanine + NH4(+) [RHEA:27974]
Member: 7-cyano-7-deazaguanine synthase (EC 6.3.4.20). Genes: queC (EHQ17_05395, A0A5F1YS03)
  7-carboxy-7-carbaguanine + NH4(+) + 2 ATP = 7-cyano-7-carbaguanine + 2 AMP + 2 diphosphate + 2 H(+) [RHEA:27982]
